Peroxisome - Jeotgalicoccus sp. ATCC 8456
KEGG pathway jea04146
Organism: Jeotgalicoccus sp. ATCC 8456 (Prokaryotes > Bacteria > Bacilli > Jeotgalicoccus)
Genes are placed on KEGG's reference pathway by orthology. The organism may not use every step.
Class: Cellular Processes > Transport and catabolism

Genes
* icd (JEM45_01085): NADP-dependent isocitrate dehydrogenase [K00031; EC 1.1.1.42]
* JEM45_09825: catalase [K03781; EC 1.11.1.6]
* JEM45_02355: superoxide dismutase [K04564; EC 1.15.1.1]
